Transport, Outer Membrane Porin in Haemophilus somnus 2336
Subsystem of EMBL GEMs Haemophilus somnus 2336, a genome-scale metabolic model of Haemophilus somnus 2336. It holds 162 reactions and 5 genes.
The model file names no subsystems; reactions are grouped by the subsystem or pathway that their identifiers have in BiGG, VMH, KEGG or MetaCyc, so a group may be only a fragment of its pathway.

- D-Glycerate 2-phosphate [extracellular space] <=> D-Glycerate 2-phosphate [periplasm]. D Glycerate 2 phosphate transport via diffusion extracellular to periplasm, encoded by mak or HSM_RS07440.
- L-alanine-D-glutamate-meso-2,6-diaminoheptanedioate [extracellular space] <=> L-alanine-D-glutamate-meso-2,6-diaminoheptanedioate [periplasm]. LalaDgluMdap (tripeptide) transport via diffusion (extracellular to periplasm), encoded by HSM_RS07440.
- 3-Phospho-D-glycerate [extracellular space] <=> 3-Phospho-D-glycerate [periplasm]. 3 Phospho D glycerate transport via diffusion extracellular to periplasm, encoded by mak or HSM_RS07440.
- 4-Hydroxyphenylacetaldehyde [extracellular space] <=> 4-Hydroxyphenylacetaldehyde [periplasm]. 4-hydroxyphenylacetaldehyde transport via diffusion (extracellular to periplasm), encoded by HSM_RS07440.
- L-alanine-D-glutamate-meso-2,6-diaminoheptanedioate-D-alanine [extracellular space] <=> L-alanine-D-glutamate-meso-2,6-diaminoheptanedioate-D-alanine [periplasm]. LalaDgluMdapDala (pentapeptide) transport via diffusion (extracellular to periplasm), encoded by HSM_RS07440.
- 5-Dehydro-D-gluconate [extracellular space] <=> 5-Dehydro-D-gluconate [periplasm]. 5-Dehydro-D-gluconate transport via diffusion (extracellular to periplasm), encoded by HSM_RS07440.
- 4-Aminobutanoate [extracellular space] <=> 4-Aminobutanoate [periplasm]. 4-aminobutyrate transport via diffusion (extracellular to periplasm), encoded by HSM_RS07440.
- Acetoacetate [extracellular space] <=> Acetoacetate [periplasm]. Acetoacetate transport via diffusion (extracellular to periplasm), encoded by HSM_RS07440.
- Acetaldehyde [extracellular space] <=> Acetaldehyde [periplasm]. Acetaldehyde transport via diffusion (extracellular to periplasm), encoded by HSM_RS07440.
- N-Acetyl-D-mannosamine [extracellular space] <=> N-Acetyl-D-mannosamine [periplasm]. N-acetyl-D-mannosamine transport via diffusion (extracellular to periplasm), encoded by HSM_RS07440.
- Cis-Aconitate [extracellular space] <=> Cis-Aconitate [periplasm]. Cisaconitat transport via diffusion extracellular to periplasm, encoded by mak or HSM_RS07440.
- Acetate [extracellular space] <=> Acetate [periplasm]. Acetate transport via diffusion (extracellular to periplasm), encoded by HSM_RS07440.
- Adenine [extracellular space] <=> Adenine [periplasm]. Adenine transport via diffusion (extracellular to periplasm), encoded by HSM_RS07440.
- Agmatine [extracellular space] <=> Agmatine [periplasm]. Agmatine transport via diffusion (extracellular to periplasm), encoded by HSM_RS07440.
- D-Alanyl-D-alanine [extracellular space] <=> D-Alanyl-D-alanine [periplasm]. D-alanyl-D-alanine (DalaDala) transport via diffusion (extracellular to periplasm), encoded by HSM_RS07440.
- L-Alanine [extracellular space] <=> L-Alanine [periplasm]. L-alanine transport via diffusion (extracellular to periplasm), encoded by HSM_RS07440.
- D-Allose [extracellular space] <=> D-Allose [periplasm]. Allose transport via diffusion (extracellular to periplasm), encoded by HSM_RS07440.
- N-Acetyl-D-glucosamine(anhydrous)N-Acetylmuramic acid [extracellular space] <=> N-Acetyl-D-glucosamine(anhydrous)N-Acetylmuramic acid [periplasm]. GlcNAc-anhMurNAc transport via diffusion (extracellular to periplasm), encoded by HSM_RS07440.
- L-Arabinose [extracellular space] <=> L-Arabinose [periplasm]. L-arabinose transport via diffusion (extracellular to periplasm), encoded by HSM_RS07440.
- L-Arginine [extracellular space] <=> L-Arginine [periplasm]. L-arginine transport via diffusion (extracellular to periplasm), encoded by HSM_RS07440.
- L-Asparagine [extracellular space] <=> L-Asparagine [periplasm]. L-asparagine transport via diffusion (extracellular to periplasm), encoded by HSM_RS07440.
- L-Aspartate [extracellular space] <=> L-Aspartate [periplasm]. L-aspartate transport via diffusion (extracellular to periplasm), encoded by HSM_RS07440.
- Butyrate (n-C4:0) [extracellular space] <=> Butyrate (n-C4:0) [periplasm]. Butyrate transport via diffusion (extracellular to periplasm), encoded by HSM_RS07440.
- Calcium [extracellular space] <=> Calcium [periplasm]. Calcium (Ca+2) transport via diffusion (extracellular to periplasm) (EC 3.6.3.8), encoded by HSM_RS07440.
- Cadmium [extracellular space] <=> Cadmium [periplasm]. Cadmium (Cd+2) transport via diffusion (extracellular to periplasm), encoded by HSM_RS07440.
- Cys-Gly [extracellular space] <=> Cys-Gly [periplasm]. L-Cysteinylglycine transport via diffusion (extracellular to periplasm), encoded by HSM_RS07440.
- Choline [extracellular space] <=> Choline [periplasm]. Choline transport via diffusion (extracellular to periplasm), encoded by HSM_RS07440.
- N,N'-diacetylchitobiose [extracellular space] <=> N,N'-diacetylchitobiose [periplasm]. Chitobiose transport via diffusion (extracellular to periplasm), encoded by HSM_RS07440.
- Cellobiose [extracellular space] <=> Cellobiose [periplasm]. Cellobiose transport transport via diffusion extracellular to periplasm, encoded by mak or HSM_RS07440.
- Cellobiose [periplasm] => Cellobiose [cytosol]. Cellobiose transport via permease, no gene assigned.
- Chloride [extracellular space] <=> Chloride [periplasm]. Chloride (Cl-1) transport via diffusion (extracellular to periplasm), encoded by HSM_RS07440.
- CO2 [extracellular space] <=> CO2 [periplasm]. CO2 transport via diffusion (extracellular to periplasm), encoded by HSM_RS07440.
- Co2+ [extracellular space] <=> Co2+ [periplasm]. Cobalt (Co+2) transport via diffusion (extracellular to periplasm), encoded by HSM_RS07440.
- Cu2+ [extracellular space] <=> Cu2+ [periplasm]. Copper (Cu+2) transport via diffusion (extracellular to periplasm), encoded by HSM_RS07440.
- Cu+ [extracellular space] <=> Cu+ [periplasm]. Copper (Cu+1) transport via diffusion (extracellular to periplasm), encoded by HSM_RS07440.
- L-Cysteine [extracellular space] <=> L-Cysteine [periplasm]. L-cysteine transport via diffusion (extracellular to periplasm), encoded by HSM_RS07440.
- Cytidine [extracellular space] <=> Cytidine [periplasm]. Cytidine transport via diffusion (extracellular to periplasm), encoded by HSM_RS07440.
- D-Alanine [extracellular space] <=> D-Alanine [periplasm]. D-Alanine transport via diffusion (extracellular to periplasm), encoded by HSM_RS07440.
- D Arabinose [extracellular space] <=> D Arabinose [periplasm]. D-arabinose transport via diffusion (extracellular to periplasm), encoded by mak or HSM_RS07440.
- Decanoate (n-C10:0) [extracellular space] <=> Decanoate (n-C10:0) [periplasm]. Decanoate transport via diffusion (extracellular to periplasm), encoded by HSM_RS07440.
- 2-Dehydro-3-deoxy-D-gluconate [extracellular space] <=> 2-Dehydro-3-deoxy-D-gluconate [periplasm]. 2-dehydro-3-deoxy-D-gluconate transport via diffusion (extracellular to periplasm), encoded by HSM_RS07440.
- Dihydroxyacetone [extracellular space] <=> Dihydroxyacetone [periplasm]. Dihydroxyacetone transport via diffusion (extracellular to periplasm), encoded by HSM_RS07440.
- D-Lactate [extracellular space] <=> D-Lactate [periplasm]. D-lactate transport via diffusion (extracellular to periplasm), encoded by HSM_RS07440.
- Dimethyl sulfoxide [extracellular space] <=> Dimethyl sulfoxide [periplasm]. Dimethyl sulfoxide transport via diffusion (extracellular to periplasm), encoded by HSM_RS07440.
- Dimethyl sulfide [extracellular space] <=> Dimethyl sulfide [periplasm]. Dimethyl sulfide transport via diffusion (extracellular to periplasm), encoded by HSM_RS07440.
- Deoxyribose [extracellular space] <=> Deoxyribose [periplasm]. Deoxyribose transport via diffusion extracellular to periplasm, encoded by mak or HSM_RS07440.
- D-Serine [extracellular space] <=> D-Serine [periplasm]. D-serine transport via diffusion (extracellular to periplasm), encoded by HSM_RS07440.
- Ethanolamine [extracellular space] <=> Ethanolamine [periplasm]. Ethanolamine transport via diffusion (extracellular), encoded by HSM_RS07440.
- Ethanol [extracellular space] <=> Ethanol [periplasm]. Ethanol transport via diffusion (extracellular to periplasm), encoded by HSM_RS07440.
- Formaldehyde [extracellular space] <=> Formaldehyde [periplasm]. Formaldehyde transport via diffusion (extracellular to periplasm), encoded by HSM_RS07440.
- Fe2+ [extracellular space] <=> Fe2+ [periplasm]. Iron (II) transport via diffusion (extracellular to periplasm), encoded by HSM_RS07440.
- Fe3+ [extracellular space] <=> Fe3+ [periplasm]. Iron (III) transport via diffusion (extracellular to periplasm), encoded by HSM_RS07440.
- Formamide [extracellular space] <=> Formamide [periplasm]. Formamide transport via diffusion extracellular to periplasm, encoded by mak or HSM_RS07440.
- Formate [extracellular space] <=> Formate [periplasm]. Formate transport via diffusion (extracellular to periplasm), encoded by HSM_RS07440.
- D-Fructose [extracellular space] <=> D-Fructose [periplasm]. D-fructose transport via diffusion (extracellular to periplasm), encoded by HSM_RS07440.
- D-Fructuronate [extracellular space] <=> D-Fructuronate [periplasm]. D-fructuronate transport via diffusion (extracellular), encoded by HSM_RS07440.
- L-Fucose [extracellular space] <=> L-Fucose [periplasm]. L-fucose transport via diffusion (extracellular to periplasm), encoded by HSM_RS07440.
- Fumarate [extracellular space] <=> Fumarate [periplasm]. Fumarate transport via diffusion (extracellular to periplasm), encoded by HSM_RS07440.
- Sn-Glycero-3-phosphocholine [extracellular space] <=> Sn-Glycero-3-phosphocholine [periplasm]. Glycero-3-phosphocholine transport via diffusion (extracellular to periplasm), encoded by HSM_RS07440.
- Sn-Glycero-3-phosphoethanolamine [extracellular space] <=> Sn-Glycero-3-phosphoethanolamine [periplasm]. Glycero-3-phosphoethanolamine transport via diffusion (extracellular to periplasm), encoded by HSM_RS07440.
- Glycerophosphoglycerol [extracellular space] <=> Glycerophosphoglycerol [periplasm]. Glycerophoglycerol transport via diffusion (extracellular to periplasm), encoded by HSM_RS07440.
- Sn-Glycero-3-phospho-1-inositol [extracellular space] <=> Sn-Glycero-3-phospho-1-inositol [periplasm]. Glycero-3-phospho-1-inositol transport via diffusion (extracellular to periplasm), encoded by HSM_RS07440.
- Glycerophosphoserine [extracellular space] <=> Glycerophosphoserine [periplasm]. Glycerophosphserine transport via diffusion (extracellular to periplasm), encoded by HSM_RS07440.
- Beta D-Galactose [extracellular space] <=> Beta D-Galactose [periplasm]. Beta D-galactose transport via diffusion (extracellular to periplasm), encoded by HSM_RS07440.
- D-Galactose [extracellular space] <=> D-Galactose [periplasm]. D-galactose transport via diffusion (extracellular to periplasm), encoded by HSM_RS07440.
- Galactitol [extracellular space] <=> Galactitol [periplasm]. Galactitol transport via diffusion (extracellular to periplasm), encoded by HSM_RS07440.
- D-Glucosamine [extracellular space] <=> D-Glucosamine [periplasm]. D-glucosamine transport via diffusion (extracellular to periplasm), encoded by HSM_RS07440.
- D-Gluconate [extracellular space] <=> D-Gluconate [periplasm]. D-gluconate transport via diffusion (extracellular to periplasm), encoded by HSM_RS07440.
- D-Glucose [extracellular space] <=> D-Glucose [periplasm]. Glucose transport via diffusion (extracellular to periplasm), encoded by HSM_RS07440.
- D-Glucuronate [extracellular space] <=> D-Glucuronate [periplasm]. D-glucuronat transport via diffusion (extracellular to periplasm), encoded by HSM_RS07440.
- L-Glutamine [extracellular space] <=> L-Glutamine [periplasm]. L-glutamine transport via diffusion (extracellular to periplasm), encoded by HSM_RS07440.
- L-Glutamate [extracellular space] <=> L-Glutamate [periplasm]. L-glutamate transport via diffusion (extracellular to periplasm), encoded by HSM_RS07440.
- Glycine betaine [extracellular space] <=> Glycine betaine [periplasm]. Glycine betaine transport via diffusion (extracellular to periplasm), encoded by HSM_RS07440.
- Glycerol 2-phosphate [extracellular space] <=> Glycerol 2-phosphate [periplasm]. Glycerol-2-phosphate transport via diffusion (extracellular to periplasm), encoded by HSM_RS07440.
- Glycerol 3-phosphate [extracellular space] <=> Glycerol 3-phosphate [periplasm]. Glycerol-3-phosphate transport via diffusion (extracellular to periplasm), encoded by HSM_RS07440.
- (R)-Glycerate [extracellular space] <=> (R)-Glycerate [periplasm]. D-glycerate transport via diffusion (extracellular to periplasm), encoded by HSM_RS07440.
- Glycolate [extracellular space] <=> Glycolate [periplasm]. Glycolate transport via diffusion (extracellular to periplasm), encoded by HSM_RS07440.
- Glycerol [extracellular space] <=> Glycerol [periplasm]. Glycerol transport via diffusion (extracellular to periplasm), encoded by HSM_RS07440.
- Glycine [extracellular space] <=> Glycine [periplasm]. Glycine transport via diffusion (extracellular to periplasm), encoded by HSM_RS07440.
- Reduced glutathione [extracellular space] <=> Reduced glutathione [periplasm]. Glutathione transport via diffusion (extracellular to periplasm), encoded by HSM_RS07440.
- Hydrogen peroxide [extracellular space] <=> Hydrogen peroxide [periplasm]. Hydrogen peroxide transport via diffusion (external), encoded by HSM_RS07440.
- H2O [extracellular space] <=> H2O [periplasm]. H2O transport via diffusion (extracellular to periplasm), encoded by HSM_RS06810 or HSM_RS07440 or ompA (can also be spontaneous).
- Hydrogen sulfide [extracellular space] <=> Hydrogen sulfide [periplasm]. H2s transport via diffusion (extracellular to periplasm), encoded by HSM_RS07440.
- H2 [extracellular space] <=> H2 [periplasm]. Hydrogen transport via diffusion (extracellular to periplasm), encoded by HSM_RS07440.
- Hg2+ [extracellular space] <=> Hg2+ [periplasm]. Mercury (Hg+2) transport via diffusion (extracellular to periplasm), encoded by HSM_RS07440.
- L-Histidine [extracellular space] <=> L-Histidine [periplasm]. L-histidine transport via diffusion (extracellular to periplasm), encoded by HSM_RS07440.
- H+ [extracellular space] <=> H+ [periplasm]. Proton transport via diffusion (extracellular to periplasm), encoded by HSM_RS07440.
- Hexanoate (n-C6:0) [extracellular space] <=> Hexanoate (n-C6:0) [periplasm]. Hexanoate transport via diffusion (extracellular to periplasm), encoded by HSM_RS07440.
- Hypoxanthine [extracellular space] <=> Hypoxanthine [periplasm]. Hypoxanthine transport via diffusion (extracellular to periplasm), encoded by HSM_RS07440.
- Isocitrate [extracellular space] <=> Isocitrate [periplasm]. Citrate transport via diffusion extracellular to periplasm, encoded by mak or HSM_RS07440.
- L-Idonate [extracellular space] <=> L-Idonate [periplasm]. L-idonate transport via diffusion (extracellular to periplasm), encoded by HSM_RS07440.
- L-Isoleucine [extracellular space] <=> L-Isoleucine [periplasm]. L-isoleucine transport via diffusion (extracellular to periplasm), encoded by HSM_RS07440.
- Indole [extracellular space] <=> Indole [periplasm]. Indole transport via diffusion (extracellular to periplasm), encoded by HSM_RS07440.
- Myo-Inositol [extracellular space] <=> Myo-Inositol [periplasm]. Inositol transport via diffusion (extracellular to periplasm), encoded by HSM_RS07440.
- Potassium [extracellular space] <=> Potassium [periplasm]. Potassium transport via diffusion (extracellular to periplasm), encoded by HSM_RS07440.
- L-alanine-L-glutamate [extracellular space] <=> L-alanine-L-glutamate [periplasm]. L-alanyl-L-glutamate transport via diffusion (extracellular to periplasm), encoded by HSM_RS07440.
- Lactose [extracellular space] <=> Lactose [periplasm]. Lactose transport via diffusion (extracellular to periplasm), encoded by HSM_RS07440.
- L-Leucine [extracellular space] <=> L-Leucine [periplasm]. L-leucine transport via diffusion (extracellular to periplasm), encoded by HSM_RS07440.
- L-Lactate [extracellular space] <=> L-Lactate [periplasm]. L-lactate transport via diffusion (extracellular to periplasm), encoded by HSM_RS07440.
- L-Malate [extracellular space] <=> L-Malate [periplasm]. Malate transport via diffusion (extracellular to periplasm), encoded by HSM_RS07440.
- D-Mannose [extracellular space] <=> D-Mannose [periplasm]. D-mannose transport via diffusion (extracellular to periplasm), encoded by HSM_RS07440.
- Melibiose [extracellular space] <=> Melibiose [periplasm]. Melibiose transport via diffusion (extracellular to periplasm), encoded by HSM_RS07440.
- Methanol [extracellular space] <=> Methanol [periplasm]. Methanol transport via diffusion (extracellular to periplasm), encoded by HSM_RS07440.
- L-Methionine [extracellular space] <=> L-Methionine [periplasm]. L-methionine transport via diffusion (extracellular to periplasm), encoded by HSM_RS07440.
- Magnesium [extracellular space] <=> Magnesium [periplasm]. Magnesium (Mg+2) transport via diffusion (extracellular to periplasm), encoded by HSM_RS07440.
- D-Mannitol [extracellular space] <=> D-Mannitol [periplasm]. Mannitol transport via diffusion (extracellular to periplasm), encoded by HSM_RS07440.
- Mn2+ [extracellular space] <=> Mn2+ [periplasm]. Manganese (Mn+2) transport via diffusion (extracellular to periplasm), encoded by HSM_RS07440.
- Molybdate [extracellular space] <=> Molybdate [periplasm]. Molybdate transport via diffusion (extracellular to periplasm), encoded by HSM_RS07440.
- Nitrous oxide [extracellular space] <=> Nitrous oxide [periplasm]. Nitrious oxide transport via diffusion (extracellular to periplasm), encoded by HSM_RS07440.
- Nicotinate [extracellular space] <=> Nicotinate [periplasm]. Nicotinic acid transport via diffusion (extracellular to periplasm), encoded by HSM_RS07440.
- Sodium [extracellular space] <=> Sodium [periplasm]. Sodium transport via diffusion (extracellular to periplasm), encoded by HSM_RS07440.
- Ammonium [extracellular space] <=> Ammonium [periplasm]. Ammonia transport via diffusion (extracellular to periplasm), encoded by HSM_RS07440 (can also be spontaneous).
- Nickel [extracellular space] <=> Nickel [periplasm]. Nickel transport via diffusion (extracellular to periplasm), encoded by HSM_RS07440.
- Nitrite [extracellular space] <=> Nitrite [periplasm]. Nitrite transport via diffusion (extracellular to periplasm), encoded by HSM_RS07440.
- Nitrate [extracellular space] <=> Nitrate [periplasm]. Nitrate transport via diffusion (extracellular to periplasm), encoded by HSM_RS07440.
- Nitric oxide [extracellular space] <=> Nitric oxide [periplasm]. Nitric oxide transport via diffusion (extracellular to periplasm), encoded by HSM_RS07440.
- O2 [extracellular space] <=> O2 [periplasm]. Oxygen transport via diffusion (extracellular to periplasm), encoded by HSM_RS07440.
- Oxaloacetate [extracellular space] <=> Oxaloacetate [periplasm]. Oxaloacetate transport via diffusion extracellular to periplasm (EC 5.3.2.2), encoded by mak or HSM_RS07440.
- Octanoate (n-C8:0) [extracellular space] <=> Octanoate (n-C8:0) [periplasm]. Octanoate transport via diffusion (extracellular to periplasm), encoded by HSM_RS07440.
- Ornithine [extracellular space] <=> Ornithine [periplasm]. Ornithine transport via diffusion (extracellular to periplasm), encoded by HSM_RS07440.
- Phenylacetaldehyde [extracellular space] <=> Phenylacetaldehyde [periplasm]. Phenethylacetaldehyde transport via diffusion (extracellular to periplasm), encoded by HSM_RS07440.
- Phosphate [extracellular space] <=> Phosphate [periplasm]. Phosphate transport via diffusion (extracellular to periplasm), encoded by HSM_RS07440.
- (R)-Pantothenate [extracellular space] <=> (R)-Pantothenate [periplasm]. Pantothenate transport via diffusion (extracellular to periplasm), encoded by HSM_RS07440.
- Propanal [extracellular space] <=> Propanal [periplasm]. Propanal transport via diffusion (extracellular to periplasm), encoded by HSM_RS07440.
- Propionate (n-C3:0) [extracellular space] <=> Propionate (n-C3:0) [periplasm]. Propionate transport via diffusion, encoded by HSM_RS07440.
- Phenylpropanoate [extracellular space] <=> Phenylpropanoate [periplasm]. 3-phenylpropionate transport via diffusion (extracellular to periplasm), encoded by HSM_RS07440.
- Phosphonate [extracellular space] <=> Phosphonate [periplasm]. Phosphonate transport via diffusion (extracellular to periplasm), encoded by HSM_RS07440.
- L-Prolinylglycine [extracellular space] <=> L-Prolinylglycine [periplasm]. L-Prolinylglycine transport via diffusion (extracellular to periplasm), encoded by HSM_RS07440.
- L-Proline [extracellular space] <=> L-Proline [periplasm]. L-proline transport via diffusion (extracellular to periplasm), encoded by HSM_RS07440.
- Putrescine [extracellular space] <=> Putrescine [periplasm]. Putrescine transport via diffusion (extracellular to periplasm), encoded by HSM_RS07440.
- Pyridoxal [extracellular space] <=> Pyridoxal [periplasm]. Pyridoxal transport via diffusion (extracellular), encoded by HSM_RS07440.
- Pyruvate [extracellular space] <=> Pyruvate [periplasm]. Pyruvate transport via diffusion (extracellular to periplasm), encoded by HSM_RS07440.
- Quinate [extracellular space] <=> Quinate [periplasm]. Quinate transport via diffusion (extracellular to periplasm), encoded by HSM_RS07440.
- Raffinose [extracellular space] <=> Raffinose [periplasm]. Raffinose transport transport via diffusion extracellular to periplasm, encoded by mak or HSM_RS07440.
- D-Ribose [extracellular space] <=> D-Ribose [periplasm]. Ribose transport via diffusion (extracellular to periplasm), encoded by HSM_RS07440.
- D-Sorbitol [extracellular space] <=> D-Sorbitol [periplasm]. D-sorbitol transport via diffusion (extracellular to periplasm), encoded by HSM_RS07440.
- L-Serine [extracellular space] <=> L-Serine [periplasm]. L-serine transport via diffusion (extracellular to periplasm), encoded by HSM_RS07440.
- Sulfite [extracellular space] <=> Sulfite [periplasm]. Sulfite transport via diffusion (extracellular to periplasm), encoded by HSM_RS07440.
- Sulfate [extracellular space] <=> Sulfate [periplasm]. Sulfate transport via diffusion (extracellular to periplasm), encoded by HSM_RS07440.
- Spermidine [extracellular space] <=> Spermidine [periplasm]. Spermidine transport via diffusion (extracellular to periplasm), encoded by HSM_RS07440.
- Succinate [extracellular space] <=> Succinate [periplasm]. Succinate transport via diffusion (extracellular to periplasm), encoded by HSM_RS07440.
- Sucrose [extracellular space] <=> Sucrose [periplasm]. Sucrose transport transport via diffusion (extracellular to periplasm), encoded by HSM_RS07440.
- Sucrose [periplasm] => Sucrose [cytosol]. Sucrose transport via permease, encoded by HSM_RS04985.
- D-tartrate [extracellular space] <=> D-tartrate [periplasm]. D-tartrate transport via diffusion (extracellular to periplasm), encoded by HSM_RS07440.
- Tetrathionate [extracellular space] <=> Tetrathionate [periplasm]. Tetrathionate transport via diffusion extracellular to periplasm, encoded by mak or HSM_RS07440.
- Thymidine [extracellular space] <=> Thymidine [periplasm]. Thymidine transport via diffusion (extracellular to periplasm), encoded by HSM_RS07440.
- Thiamin [extracellular space] <=> Thiamin [periplasm]. Thiamine transport via diffusion (extracellular to periplasm), encoded by HSM_RS07440.
- L-Threonine [extracellular space] <=> L-Threonine [periplasm]. L-threonine transport via diffusion (extracellular to periplasm), encoded by HSM_RS07440.
- Trimethylamine N-oxide [extracellular space] <=> Trimethylamine N-oxide [periplasm]. Trimethylamine N-oxide transport via diffusion (extracellular to periplasm), encoded by HSM_RS07440.
- Trimethylamine [extracellular space] <=> Trimethylamine [periplasm]. Trimethylamine transport via diffusion (extracellular to periplasm), encoded by HSM_RS07440.
- Trehalose [extracellular space] <=> Trehalose [periplasm]. Trehalose transport via diffusion (extracellular to periplasm), encoded by HSM_RS07440.
- L-Tryptophan [extracellular space] <=> L-Tryptophan [periplasm]. L-tryptophan transport via diffusion (extracellular to periplasm), encoded by HSM_RS07440.
- Thiosulfate [extracellular space] <=> Thiosulfate [periplasm]. Thiosulfate transport via diffusion (extracellular to periplasm), encoded by HSM_RS07440.
- Tyramine [extracellular space] <=> Tyramine [periplasm]. Tyramine transport via diffusion (extracellular to periplasm), encoded by HSM_RS07440.
- L-Tyrosine [extracellular space] <=> L-Tyrosine [periplasm]. L-tyrosine transport via diffusion (extracellular to periplasm), encoded by HSM_RS07440.
- Urea [extracellular space] <=> Urea [periplasm]. Urea transport via diffusion (extracellular to periplasm), encoded by HSM_RS07440.
- L-Valine [extracellular space] <=> L-Valine [periplasm]. L-valine transport via diffusion (extracellular to periplasm), encoded by HSM_RS07440.
- Xanthine [extracellular space] <=> Xanthine [periplasm]. Xanthine transport via diffusion (extracellular to periplasm), encoded by HSM_RS07440.
- Xanthosine [extracellular space] <=> Xanthosine [periplasm]. Xanthosine transport via diffusion (extracellular to periplasm), encoded by HSM_RS07440.
- D-Xylose [extracellular space] <=> D-Xylose [periplasm]. D-xylose transport via diffusion (extracellular to periplasm), encoded by HSM_RS07440.
- L-Xylulose [extracellular space] <=> L-Xylulose [periplasm]. L-xylulose transport via diffusion (extracellular to periplasm), encoded by HSM_RS07440.
- Zinc [extracellular space] <=> Zinc [periplasm]. Zinc (Zn+2) transport via diffusion (extracellular to periplasm), encoded by HSM_RS07440.